Organism: Clostridium grantii DSM 8605. Proteins placed by automatic annotation (unreviewed entries).

Sub-pathway: S-adenosyl-L-methionine from L-methionine
Step 1 of 1: methionine adenosyltransferase (EC 2.5.1.6). Genes: metK (SAMN02745207_01316, A0A1M5TI79)
  L-methionine + ATP + H2O = S-adenosyl-L-methionine + phosphate + diphosphate [RHEA:21080]

Pathway: S-adenosyl-L-methionine biosynthesis (amino-acid biosynthesis) in Clostridium grantii DSM 8605.
